Mureine biosynthesis in Breoghania L-A4

Genome GCF_003432385.1 (Alphaproteobacteria); 6 of 11 orthologous groups present.

- MurA, UDP-N-acetylglucosamine enolpyruvyl transferase (COG0766; EC 2.5.1.7): D1F64_RS06040 (WP_117411685.1, 429 aa)
- MurD, UDP-N-acetylmuramoylalanine-D-glutamate ligase (COG0771; EC 6.3.2.9): D1F64_RS16540 (WP_117413319.1, 467 aa)
- MurE, UDP-N-acetylmuramyl tripeptide synthase (COG0769; EC 6.3.2.13): D1F64_RS23530 (WP_162901615.1, 491 aa)
- MurG, UDP-N-acetylglucosamine:LPS N-acetylglucosamine transferase (COG0707; EC 2.4.1.227): D1F64_RS16530 (WP_117413318.1, 375 aa)
- MurI, Glutamate racemase (COG0796; EC 5.1.1.3): D1F64_RS15570 (WP_117414639.1, 268 aa)
- Alr, Alanine racemase (COG0787; EC 5.1.1.1): D1F64_RS06690 (WP_162901361.1, 799 aa)
Not found in this genome: MurB (COG0812), MurC (COG0773), MurF (COG0770), Rfe (COG0472), DdlA (COG1181)
